One subsystem of KBase model GCF_000219105.1, a genome-scale metabolic model of Corallococcus macrosporus: 22 reactions and 34 genes.
The model file names no subsystems; reactions are grouped by the subsystem or pathway that their identifiers have in BiGG, VMH, KEGG or MetaCyc, so a group may be only a fragment of its pathway.

- NAD + 2-methyl-3-hydroxy-butyryl-CoA <=> NADH + H+ + 2-Methylacetoacetyl-CoA in the cytosol. (2S,3S)-3-hydroxy-2-methylbutanoyl-CoA:NAD+ oxidoreductase (EC 1.1.1.178, 1.1.1.35), encoded by LILAB_RS11255 and LILAB_RS26790 and LILAB_RS34120 and LILAB_RS33105.
- Acetyl-CoA + Propionyl-CoA <=> CoA + 2-Methylacetoacetyl-CoA in the cytosol. acetyl-CoA:propanoyl-CoA 2-C-acetyltransferase (EC 2.3.1.16, 2.3.1.9), encoded by LILAB_RS11250 or (LILAB_RS25665 and LILAB_RS16525 and LILAB_RS26750 and LILAB_RS33100 and LILAB_RS34125 and LILAB_RS22155 and LILAB_RS14240 and LILAB_RS36165).
- Dihydrolipoamide + Isobutyryl-CoA <=> CoA + S-(2-Methylpropionyl)-dihydrolipoamide in the cytosol. 2-methylpropanoyl-CoA:enzyme N6-(dihydrolipoyl)lysine S-(2-methylpropanoyl)transferase (EC 2.3.1.168), encoded by LILAB_RS28770 and LILAB_RS12515 and LILAB_RS24640.
- Lipoamide + 2-Methyl-1-hydroxypropyl-TPP <=> TPP + S-(2-Methylpropionyl)-dihydrolipoamide in the cytosol. rxn07431 (EC 1.2.4.4), encoded by LILAB_RS30310 and LILAB_RS30305.
- TPP + H+ + 3MOP <=> CO2 + 2-Methyl-1-hydroxybutyl-TPP in the cytosol. rxn07434 (EC 1.2.4.4), encoded by LILAB_RS30310 and LILAB_RS30305.
- Lipoamide + 2-Methyl-1-hydroxybutyl-TPP <=> TPP + S-(2-Methylbutanoyl)-dihydrolipoamide-E in the cytosol. rxn07435 (EC 1.2.4.4), encoded by LILAB_RS30310 and LILAB_RS30305.
- Lipoamide + 3-Methyl-1-hydroxybutyl-TPP <=> TPP + S-(3-Methylbutanoyl)-dihydrolipoamide-E in the cytosol. rxn07433 (EC 1.2.4.4), encoded by LILAB_RS30310 and LILAB_RS30305.
- TPP + H+ + 3-Methyl-2-oxobutanoate <=> CO2 + 2-Methyl-1-hydroxypropyl-TPP in the cytosol. rxn07430 (EC 1.2.4.4), encoded by LILAB_RS30310 and LILAB_RS30305.
- TPP + H+ + 4MOP <=> CO2 + 3-Methyl-1-hydroxybutyl-TPP in the cytosol. rxn07432 (EC 1.2.4.4), encoded by LILAB_RS30310 and LILAB_RS30305.
- Dihydrolipoamide + Isovaleryl-CoA <=> CoA + S-(3-Methylbutanoyl)-dihydrolipoamide-E in the cytosol. 3-methylbutanoyl-CoA:enzyme N6-(dihydrolipoyl)lysine S-(3-methylbutanoyl)transferase (EC 2.3.1.168), encoded by LILAB_RS28770 and LILAB_RS12515 and LILAB_RS24640.
- Dihydrolipoamide + 2-Methylbutyryl-CoA <=> CoA + S-(2-Methylbutanoyl)-dihydrolipoamide-E in the cytosol. (S)-2-methylbutanoyl-CoA:enzyme N6-(dihydrolipoyl)lysine S-(2-methylbutanoyl)transferase (EC 2.3.1.168), encoded by LILAB_RS28770 and LILAB_RS12515 and LILAB_RS24640.
- HMG-CoA <=> H2O + 3-Methylglutaconyl-CoA in the cytosol. (S)-3-Hydroxy-3-methylglutaryl-CoA hydro-lyase (trans-3-methylglutaconyl-CoA-forming) (EC 4.2.1.18), encoded by LILAB_RS20885 and LILAB_RS26570.
- ATP + H2CO3 + Dimethylacryloyl-CoA <=> ADP + Phosphate + H+ + 3-Methylglutaconyl-CoA in the cytosol. 3-Methylcrotonoyl-CoA:carbon-dioxide ligase (ADP-forming) (EC 6.4.1.4), encoded by LILAB_RS34875 and LILAB_RS26580.
- 2-Oxoglutarate + L-Isoleucine <=> L-Glutamate + 3MOP in the cytosol. L-Isoleucine:2-oxoglutarate aminotransferase (EC 2.6.1.42), encoded by LILAB_RS22285.
- 2-Oxoglutarate + L-Valine <=> L-Glutamate + 3-Methyl-2-oxobutanoate in the cytosol. L-Valine:2-oxoglutarate aminotransferase (EC 2.6.1.42, 2.6.1.6), encoded by LILAB_RS22285.
- 2-Oxoglutarate + L-Leucine <=> L-Glutamate + 4MOP in the cytosol. L-Leucine:2-oxoglutarate aminotransferase (EC 2.6.1.42, 2.6.1.6, 2.6.1.67), encoded by LILAB_RS22285.
- H2O + NAD + L-Leucine <=> NADH + NH3 + H+ + 4MOP in the cytosol. L-leucine:NAD+ oxidoreductase(deaminating) (EC 1.4.1.9), encoded by LILAB_RS03195.
- H2O + NAD + L-Valine <=> NADH + NH3 + H+ + 3-Methyl-2-oxobutanoate in the cytosol. L-Valine:NAD+ oxidoreductase(deaminating) (EC 1.4.1.-, 1.4.1.23, 1.4.1.9), encoded by LILAB_RS03195.
- H2O + Methacrylyl-CoA <=> (S)-3-Hydroxyisobutyryl-CoA in the cytosol. (S)-3-Hydroxyisobutyryl-CoA hydro-lyase (EC 4.2.1.17), encoded by LILAB_RS20805 or (LILAB_RS34665 and LILAB_RS11220 and LILAB_RS10405 and LILAB_RS34865 and LILAB_RS34120 and LILAB_RS13245 and LILAB_RS17625).
- 2-methyl-3-hydroxy-butyryl-CoA <=> H2O + Tiglyl-CoA in the cytosol. (2S,3S)-3-Hydroxy-2-methylbutanoyl-CoA hydro-liase (EC 4.2.1.17), encoded by (LILAB_RS34665 and LILAB_RS11220 and LILAB_RS10405 and LILAB_RS34865 and LILAB_RS34120 and LILAB_RS13245 and LILAB_RS17625) or (LILAB_RS11255 and LILAB_RS33105).
- L-methylmalonyl-CoA <=> D-methylmalonyl-CoA in the cytosol. Methylmalonyl-CoA epimerase (EC 5.1.99.1), encoded by LILAB_RS25455.
- L-methylmalonyl-CoA <=> Succinyl-CoA in the cytosol. (R)-Methylmalonyl-CoA CoA-carbonylmutase (EC 5.4.99.2), encoded by LILAB_RS18655 and LILAB_RS18665.

Genes: LILAB_RS30310, LILAB_RS30305, LILAB_RS11255, LILAB_RS26790, LILAB_RS34120, LILAB_RS33105, LILAB_RS28770, LILAB_RS12515, LILAB_RS24640, LILAB_RS20885, LILAB_RS26570, LILAB_RS22285, LILAB_RS03195, LILAB_RS20805, LILAB_RS34665, LILAB_RS11220, LILAB_RS10405, LILAB_RS34865, LILAB_RS13245, LILAB_RS17625, LILAB_RS25455, LILAB_RS18655, LILAB_RS18665, LILAB_RS34875, LILAB_RS26580, LILAB_RS11250, LILAB_RS25665, LILAB_RS16525, LILAB_RS26750, LILAB_RS33100, LILAB_RS34125, LILAB_RS22155, LILAB_RS14240, LILAB_RS36165

Subsystem: Valine, leucine and isoleucine degradation